L-leucine biosynthesis in Hymenobacter arizonensis

Class: Amino-acid biosynthesis. Proteins placed by automatic annotation (unreviewed entries).

Sub-pathway: L-leucine from 3-methyl-2-oxobutanoate
Step 2 of 4: 3-isopropylmalate dehydratase (EC 4.2.1.33). Genes: leuD (SAMN04515668_4064, A0A1I6AYU0), leuC (SAMN04515668_4066, A0A1I6AYZ8)
  (2R,3S)-3-isopropylmalate = (2S)-2-isopropylmalate [RHEA:32287]
Step 3 of 4: 3-isopropylmalate dehydrogenase (EC 1.1.1.85). Genes: leuB (SAMN04515668_4063, A0A1I6AYY1)
  (2R,3S)-3-isopropylmalate + NAD(+) = 4-methyl-2-oxopentanoate + CO2 + NADH [RHEA:32271]
Step 4 of 4: branched-chain-amino-acid transaminase (EC 2.6.1.42). Genes: SAMN04515668_4015 (A0A1I6AXP1), ilvE (SAMN04515668_4073, A0A1I6AZ09)
  L-leucine + 2-oxoglutarate = 4-methyl-2-oxopentanoate + L-glutamate [RHEA:18321]
  L-isoleucine + 2-oxoglutarate = (S)-3-methyl-2-oxopentanoate + L-glutamate [RHEA:24801]
  L-valine + 2-oxoglutarate = 3-methyl-2-oxobutanoate + L-glutamate [RHEA:24813]
